# mTOR signaling pathway - Girardinichthys multiradiatus (darkedged splitfin)
KEGG pathway gmu04150
Organism: Girardinichthys multiradiatus (darkedged splitfin) (Eukaryotes > Animals > Fishes > other Teleostei)
Derived from the reference map by orthology, which does not show that the pathway is active here.
Class: Environmental Information Processing > Signal transduction

[Interactions and regulation (reference wiring, genes placed by orthology)]
L-Leucine inhibits sesn2.
sesn2 inhibits mios group (mios, seh1l, wdr24, wdr59, sec13).
mios group inhibits depdc5 group (depdc5, nprl2, 124863234 [NPRL3], 124864896 [NPRL3]).
depdc5 group inhibits rraga.
rraga binds rragca/124879899 [RRAGC_D].
L-Arginine inhibits castor1.
castor1 inhibits mios group.
castor1 binds castor2.
slc7a5/124869660 [SLC7A5] binds slc3a2a/124855833 [SLC3A2]/si:dkey-202g17.3.
AMP activates prkaa1/prkaa2.
prkaa1/prkaa2 activates the complex of tsc1b/tsc1a/tsc2 + tbc1d7 by phosphorylation.
prkaa1/prkaa2 inhibits mtor by phosphorylation.
The complex of tsc1b/tsc1a/tsc2 + tbc1d7 inhibits rhebl1/rheb/124870639 [RHEB].
rhebl1/rheb/124870639 [RHEB] activates mtor.
mtor binds mlst8, telo2, rptor and tti1.
mtor activates clip1b/clip1a, grb10b/124879994 [GRB10], lpin1a group (lpin1a, lpin2, lpin1b, 124856627 [LPIN], 124857659 [LPIN]) and rps6kb1a/rps6kb1b/124868300 [RPS6KB] by phosphorylation.
mtor inhibits ulk1b/ulk1a/ulk2 and eif4ebp1/124872717 [EIF4EBP1] by phosphorylation.
telo2 binds tti1.
eif4ebp1/124872717 [EIF4EBP1] inhibits eif4eb group (eif4eb, eif4e1c, eif4ea, eif4e2).
rps6kb1a/rps6kb1b/124868300 [RPS6KB] activates eif4ba and rps6 by phosphorylation.
The complex of stk11 + stradb/124862806 [STRADA]/124864291 [STRADA] + cab39l1/cab39l/cab39 activates prkaa1/prkaa2 by phosphorylation.
slc38a9 activates lamtor1 group (lamtor1, lamtor2, lamtor3, lamtor4, lamtor5).
lamtor1 group activates the complex of rraga + rragca/124879899 [RRAGC_D].
The complex of rraga + rragca/124879899 [RRAGC_D] activates mtor.
atp6v1ab group (atp6v1ab, atp6v1b2a, atp6v1b2b, atp6v1c2, atp6v1c1a, atp6v1c1b, atp6v1d, atp6v1e1a, atp6v1e1b, atp6v1f, atp6v1g1, atp6v1h, 124875818 [ATPeV1A]) activates lamtor1 group.
fnip1 binds flcn.
The complex of flcn + fnip1 activates the complex of rraga + rragca/124879899 [RRAGC_D].
skp2 inhibits rraga by ubiquitination.
rnf152 inhibits rraga by ubiquitination.
wnt1 group (wnt1, wnt3a, wnt3, wnt4, wnt4b, wnt5a, wnt5b, wnt6b, wnt7aa, wnt7ab, wnt7bb, wnt7ba, wnt10a, wnt10b, wnt11, wnt16) activates the complex of fzd1 group (fzd1, fzd3a, fzd4, fzd8a, fzd5, fzd10, fzd9b, 124871605 [FZD1_7], 124866969 [FZD3], 124869271 [FZD5_8], 124865776 [FZD6]) + lrp5/lrp6.
The complex of fzd1 group + lrp5/lrp6 activates dvl2.
dvl2 inhibits gsk3ba.
gsk3ba activates the complex of tsc1b/tsc1a/tsc2 + tbc1d7 by phosphorylation.
tnfa activates tnfrsf1a/si:ch211-112c15.8.
tnfrsf1a/si:ch211-112c15.8 activates ikbkb.
ikbkb inhibits the complex of tsc1b/tsc1a/tsc2 + tbc1d7 by phosphorylation.
fzd1 group binds lrp5/lrp6.
ddit4/124858775 [DDIT4] activates the complex of tsc1b/tsc1a/tsc2 + tbc1d7.
deptor/si:dkeyp-97e7.9 inhibits mtor.
ptena/ptenb inhibits Phosphatidylinositol-3,4,5-trisphosphate by phosphorylation.
Phosphatidylinositol-3,4,5-trisphosphate activates pdpk1b.
pdpk1b activates akt1 group (akt1, akt3b, akt2, 124858601 [AKT]) by phosphorylation.
akt1 group activates 124858595 [IKBKA]/124875252 [IKBKA].
akt1 group inhibits 124863471 [AKT1S1]/124864830 [AKT1S1] and the complex of tsc1b/tsc1a/tsc2 + tbc1d7 by phosphorylation.
124863471 [AKT1S1]/124864830 [AKT1S1] inhibits rptor and mtor.
124858595 [IKBKA]/124875252 [IKBKA] activates mtor by phosphorylation.
mtor binds 124878076 [RICTOR].
mtor activates rhoab group (rhoab, 124857154 [RHOA], 124865806 [RHOA], 124865817 [RHOA], 124870836 [RHOA]), prkcg group (prkcg, 124862966 [PRKCA], 124864797 [PRKCA], 124867838 [PRKCA], 124862727 [PRKCB], 124864744 [PRKCB], 124868119 [PRKCB]) and sgk2b/sgk1/si:ch211-195b13.1 by phosphorylation.
124878076 [RICTOR] binds mapkap1 and prr5a/124882664 [PRR5].
igf3 group (igf3, igf1, insb, ins) activates igf1ra group (igf1ra, insra, insrb, 124866795 [IGF1R]).
igf1ra group activates 124863357 [GRB2]/124863971 [GRB2] and si:ch211-284e13.4/si:ch73-335l21.1.
124863357 [GRB2]/124863971 [GRB2] activates sos2/124868143 [SOS].
sos2/124868143 [SOS] activates kras group (kras, 124882413 [HRAS], 124863530 [KRAS], 124864335 [KRAS]).
kras group activates braf/raf1a.
braf/raf1a activates map2k1/map2k2a by phosphorylation.
map2k1/map2k2a activates mapk1/124863274 [ERK]/124864295 [ERK] by phosphorylation.
mapk1/124863274 [ERK]/124864295 [ERK] activates rps6ka1 group (rps6ka1, rps6ka3b, rps6kal, rps6ka2) by phosphorylation.
mapk1/124863274 [ERK]/124864295 [ERK] inhibits the complex of tsc1b/tsc1a/tsc2 + tbc1d7 by phosphorylation.
rps6ka1 group inhibits the complex of tsc1b/tsc1a/tsc2 + tbc1d7 by phosphorylation.
si:ch211-284e13.4/si:ch73-335l21.1 activates pik3cd group (pik3cd, pik3cb, pik3r2, pik3r1, pik3r3b, 124870477 [PIK3CA_B_D], 124873577 [PIK3CA_B_D], 124880409 [PIK3CA_B_D], 124870480 [PIK3R1_2_3], 124873683 [PIK3R1_2_3], 124877742 [PIK3R1_2_3]) by phosphorylation.
pik3cd group activates Phosphatidylinositol-3,4,5-trisphosphate.
pik3cd group activates mtor by phosphorylation.
grb10b/124879994 [GRB10] inhibits igf1ra group.
rps6kb1a/rps6kb1b/124868300 [RPS6KB] inhibits si:ch211-284e13.4/si:ch73-335l21.1 by phosphorylation.

[Genes]
wnt3a (124869577): wingless-type MMTV integration site family, member 3 [K00312]
wnt3 (124874789): wingless-type MMTV integration site family, member 3 [K00312]
wnt4 (124856141): wingless-type MMTV integration site family, member 4 [K00408]
wnt4b (124865961): wingless-type MMTV integration site family, member 4 [K00408]
wnt5a (124867212): wingless-type MMTV integration site family, member 5 [K00444]
wnt5b (124883249): wingless-type MMTV integration site family, member 5 [K00444]
wnt6b (124871939): wingless-type MMTV integration site family, member 6 [K00445]
wnt7aa (124856886): wingless-type MMTV integration site family, member 7 [K00572]
wnt7ab (124868961): wingless-type MMTV integration site family, member 7 [K00572]
wnt7bb (124877450): wingless-type MMTV integration site family, member 7 [K00572]
wnt7ba (124883273): wingless-type MMTV integration site family, member 7 [K00572]
124870477: phosphatidylinositol 4,5-bisphosphate 3-kinase catalytic subunit alpha isoform [K00922; EC 2.7.1.153]
124873577: phosphatidylinositol 4,5-bisphosphate 3-kinase catalytic subunit alpha isoform-like isoform X1 [K00922; EC 2.7.1.153]
pik3cd (124875686): phosphatidylinositol 4,5-bisphosphate 3-kinase catalytic subunit delta isoform [K00922; EC 2.7.1.153]
124880409: phosphatidylinositol 4,5-bisphosphate 3-kinase catalytic subunit alpha isoform-like isoform X1 [K00922; EC 2.7.1.153]
pik3cb (124884243): phosphatidylinositol 4,5-bisphosphate 3-kinase catalytic subunit beta isoform [K00922; EC 2.7.1.153]
ptena (124859385): phosphatase and tensin homolog A isoform X1 [K01110; EC 3.1.3.16, 3.1.3.48, 3.1.3.67]
ptenb (124875231): phosphatidylinositol 3,4,5-trisphosphate 3-phosphatase and dual-specificity protein phosphatase PTEN [K01110; EC 3.1.3.16, 3.1.3.48, 3.1.3.67]
wnt10a (124871530): wingless-type MMTV integration site family, member 10 [K01357]
wnt10b (124872940): wingless-type MMTV integration site family, member 10 [K01357]
wnt11 (124876985): wingless-type MMTV integration site family, member 11 [K01384]
wnt16 (124883015): wingless-type MMTV integration site family, member 16 [K01558]
atp6v1h (124869707): V-type H+-transporting ATPase subunit H [K02144]
atp6v1ab (124858379): V-type proton ATPase catalytic subunit A [K02145; EC 7.1.2.2]
124875818: V-type proton ATPase catalytic subunit A [K02145; EC 7.1.2.2]
atp6v1b2a (124859108): V-type proton ATPase subunit B, kidney isoform [K02147]
atp6v1b2b (124872649): V-type proton ATPase subunit B, brain isoform [K02147]
atp6v1c2 (124855110): V-type H+-transporting ATPase subunit C [K02148]
atp6v1c1a (124863362): V-type H+-transporting ATPase subunit C [K02148]
atp6v1c1b (124878754): V-type H+-transporting ATPase subunit C [K02148]
atp6v1d (124881544): V-type H+-transporting ATPase subunit D [K02149]
atp6v1e1a (124855525): V-type H+-transporting ATPase subunit E [K02150]
atp6v1e1b (124882675): V-type H+-transporting ATPase subunit E [K02150]
atp6v1f (124882720): V-type H+-transporting ATPase subunit F [K02151]
atp6v1g1 (124872080): V-type H+-transporting ATPase subunit G [K02152]
124866969: frizzled 3 [K02329]
fzd3a (124882542): frizzled 3 [K02329]
dvl2 (124881138): segment polarity protein dishevelled homolog DVL-2 isoform X1 [K02353]
fzd4 (124884229): frizzled 4 [K02354]
fzd8a (124857688): frizzled 5/8 [K02375]
124869271: frizzled 5/8 [K02375]
fzd5 (124871973): frizzled 5/8 [K02375]
124865776: frizzled 6 [K02376]
fzd1 (124865830): frizzled 1/7 [K02432]
124871605: frizzled 1/7 [K02432]
pik3r2 (124869460): phosphatidylinositol 3-kinase regulatory subunit beta [K02649]
124870480: phosphatidylinositol 3-kinase regulatory subunit gamma-like isoform X1 [K02649]
pik3r1 (124872596): phosphatidylinositol 3-kinase regulatory subunit alpha isoform X1 [K02649]
124873683: phosphatidylinositol 3-kinase regulatory subunit gamma-like isoform X1 [K02649]
pik3r3b (124873763): phosphoinositide-3-kinase, regulatory subunit 3b (gamma) isoform X1 [K02649]
124877742: phosphatidylinositol 3-kinase regulatory subunit alpha-like isoform X1 [K02649]
124862966: protein kinase C alpha type-like isoform X1 [K02677; EC 2.7.11.13]
124864797: protein kinase C alpha type-like isoform X1 [K02677; EC 2.7.11.13]
124867838: protein kinase C alpha type isoform X1 [K02677; EC 2.7.11.13]
124882413: GTPase HRas [K02833]
fzd10 (124877150): frizzled 9/10 [K02842]
fzd9b (124884750): frizzled 9/10 [K02842]
rps6 (124868485): 40S ribosomal protein S6 [K02991]
lrp5 (124882889): low-density lipoprotein receptor-related protein 5 isoform X1 [K03068]
lrp6 (124883010): low-density lipoprotein receptor-related protein 6 [K03068]
gsk3ba (124871205): glycogen synthase kinase-3 beta isoform X1 [K03083; EC 2.7.11.26]
sos2 (124855236): son of sevenless homolog 2 [K03099]
124868143: son of sevenless [K03099]
tnfa (124879956): tumor necrosis factor a (TNF superfamily, member 2) isoform X1 [K03156]
si:ch211-112c15.8 (124862998): tumor necrosis factor receptor superfamily member 1A isoform X1 [K03158]
tnfrsf1a (124866320): tumor necrosis factor receptor superfamily member 1A [K03158]
wnt1 (124862920): wingless-type MMTV integration site family, member 1 [K03209]
eif4ba (124857194): translation initiation factor 4B [K03258]
eif4eb (124855574): eukaryotic translation initiation factor 4eb [K03259]
eif4e1c (124858644): eukaryotic translation initiation factor 4E family member 1c isoform X1 [K03259]
eif4ea (124859786): eukaryotic translation initiation factor 4E-1A [K03259]
eif4e2 (124869872): eukaryotic translation initiation factor 4E type 2 isoform X1 [K03259]
skp2 (124872139): F-box and leucine-rich repeat protein 1 (S-phase kinase-associated protein 2) [K03875]
124863357: growth factor receptor-bound protein 2 [K04364]
124863971: growth factor receptor-bound protein 2 [K04364]
braf (124883025): serine/threonine-protein kinase B-raf isoform X1 [K04365; EC 2.7.11.1]
raf1a (124866030): raf-1 proto-oncogene, serine/threonine kinase a isoform X1 [K04366; EC 2.7.11.1]
map2k1 (124856513): dual specificity mitogen-activated protein kinase kinase 1 [K04368; EC 2.7.12.2]
map2k2a (124874089): dual specificity mitogen-activated protein kinase kinase 2a [K04369; EC 2.7.12.2]
lamtor3 (124884896): ragulator complex protein LAMTOR3 [K04370]
124863274: mitogen-activated protein kinase 1-like [K04371; EC 2.7.11.24]
124864295: mitogen-activated protein kinase 1-like [K04371; EC 2.7.11.24]
mapk1 (124877799): mitogen-activated protein kinase 1 [K04371; EC 2.7.11.24]
rps6ka1 (124855459): ribosomal protein S6 kinase alpha-1 isoform X1 [K04373; EC 2.7.11.1]
rps6ka3b (124858144): ribosomal protein S6 kinase alpha-3 isoform X1 [K04373; EC 2.7.11.1]
rps6kal (124860006): ribosomal protein S6 kinase alpha-6 [K04373; EC 2.7.11.1]
rps6ka2 (124867611): ribosomal protein S6 kinase alpha-2 [K04373; EC 2.7.11.1]
akt1 (124855241): RAC-alpha serine/threonine-protein kinase [K04456; EC 2.7.11.1]
124858601: RAC-gamma serine/threonine-protein kinase [K04456; EC 2.7.11.1]
akt3b (124867765): RAC-gamma serine/threonine-protein kinase [K04456; EC 2.7.11.1]
akt2 (124883780): RAC-beta serine/threonine-protein kinase [K04456; EC 2.7.11.1]
124858595: inhibitor of nuclear factor kappa-B kinase subunit alpha-like [K04467; EC 2.7.11.10]
124875252: inhibitor of nuclear factor kappa-B kinase subunit alpha-like [K04467; EC 2.7.11.10]
124857154: transforming protein RhoA-like [K04513]
124865806: rho-related GTP-binding protein RhoA-D [K04513]
124865817: rho-related GTP-binding protein RhoA-C-like [K04513]
rhoab (124867807): rho-related GTP-binding protein RhoA-B [K04513]
124870836: rho-related GTP-binding protein RhoA-C isoform X1 [K04513]
insb (124860812): preproinsulin b [K04526]
ins (124875874): insulin isoform X1 [K04526]
insra (124869846): insulin receptor a [K04527; EC 2.7.10.1]
insrb (124874283): insulin receptor b [K04527; EC 2.7.10.1]
124868300: ribosomal protein S6 kinase beta-2-like isoform X1 [K04688; EC 2.7.11.1]
rps6kb1a (124876390): ribosomal protein S6 kinase beta-1 isoform X1 [K04688; EC 2.7.11.1]
rps6kb1b (124884239): ribosomal protein S6 kinase beta-1 [K04688; EC 2.7.11.1]
124866795: insulin-like growth factor 1 receptor [K05087; EC 2.7.10.1]
igf1ra (124885065): insulin-like growth factor 1a receptor [K05087; EC 2.7.10.1]
igf3 (124876646): insulin-like growth factor 3 [K05459]
igf1 (124883008): insulin-like growth factor I isoform X1 [K05459]
pdpk1b (124875685): 3-phosphoinositide-dependent protein kinase 1 isoform X1 [K06276; EC 2.7.11.1]
124855833: 4F2 cell-surface antigen heavy chain-like [K06519]
slc3a2a (124881390): solute carrier family 3 member 2a [K06519]
si:dkey-202g17.3 (124884618): 4F2 cell-surface antigen heavy chain [K06519]
prkaa1 (124872711): 5'-AMP-activated protein kinase catalytic subunit alpha-1 isoform X1 [K07198; EC 2.7.11.31]
prkaa2 (124873586): 5'-AMP-activated protein kinase catalytic subunit alpha-2 [K07198; EC 2.7.11.31]
mtor (124867337): serine/threonine-protein kinase mTOR [K07203; EC 2.7.11.1]
rptor (124868207): regulatory-associated protein of mTOR isoform X1 [K07204]
124872717: eukaryotic translation initiation factor 4E-binding protein 1-like isoform X1 [K07205]
eif4ebp1 (124877350): eukaryotic translation initiation factor 4E-binding protein 1 [K07205]
tsc1b (124872672): TSC complex subunit 1b isoform X1 [K07206]
tsc1a (124877475): TSC complex subunit 1a isoform X1 [K07206]
tsc2 (124867678): tuberin isoform X1 [K07207]
rhebl1 (124856495): ras homolog, mTORC1 binding like 1 [K07208]
rheb (124857988): GTP-binding protein Rheb isoform X1 [K07208]
124870639: GTP-binding protein Rheb [K07208]
ikbkb (124877211): inhibitor of nuclear factor kappa-B kinase subunit beta [K07209; EC 2.7.11.10]
stk11 (124870426): serine/threonine-protein kinase STK11 [K07298; EC 2.7.11.1]
124863530: GTPase KRas-like isoform X1 [K07827]
124864335: GTPase KRas-like isoform X1 [K07827]
kras (124879131): GTPase KRas isoform X1 [K07827]
mlst8 (124875068): target of rapamycin complex subunit lst8 isoform X1 [K08266]
124878076: rapamycin-insensitive companion of mTOR-like isoform X1 [K08267]
ulk2 (124883976): serine/threonine-protein kinase ULK2 [K08269; EC 2.7.11.1]
124858775: DNA-damage-inducible transcript 4 [K08270]
ddit4 (124875373): DNA-damage-inducible transcript 4 [K08270]
124862806: STE20-related kinase adapter protein alpha-like isoform X1 [K08271]
124864291: STE20-related kinase adapter protein alpha-like isoform X1 [K08271]
cab39l1 (124860465): calcium binding protein 39 [K08272]
cab39l (124861369): calcium binding protein 39 [K08272]
cab39 (124884423): calcium binding protein 39 [K08272]
flcn (124865690): folliculin [K09594]
clip1b (124872436): CAP-Gly domain-containing linker protein 1 [K10421]
clip1a (124877526): CAP-Gly domain-containing linker protein 1 [K10421]
telo2 (124875693): telomere length regulation protein TEL2 homolog [K11137]
sgk2b (124865951): serine/threonine-protein kinase Sgk2b isoform X1 [K13302; EC 2.7.11.1]
si:ch211-195b13.1 (124879880): STKc_SGK domain-containing protein [K13302; EC 2.7.11.1]
sgk1 (124882051): serine/threonine-protein kinase Sgk1 isoform X1 [K13302; EC 2.7.11.1]
slc7a5 (124856478): solute carrier family 7 (L-type amino acid transporter), member 5 [K13780]
124869660: solute carrier family 7 (L-type amino acid transporter), member 5 [K13780]
sec13 (124857090): protein SEC13 homolog [K14004]
seh1l (124866128): nucleoporin SEH1 [K14299]
slc38a9 (124872750): solute carrier family 38 (sodium-coupled neutral amino acid transporter), member 9 [K14995]
rnf152 (124858309): E3 ubiquitin-protein ligase rnf152 [K15705; EC 2.3.2.27]
124856627: phosphatidate phosphatase LPIN2-like isoform X1 [K15728; EC 3.1.3.4]
124857659: phosphatidate phosphatase LPIN2-like isoform X1 [K15728; EC 3.1.3.4]
lpin1a (124867383): phosphatidate phosphatase LPIN1 isoform X1 [K15728; EC 3.1.3.4]
lpin2 (124870664): phosphatidate phosphatase LPIN2 isoform X1 [K15728; EC 3.1.3.4]
lpin1b (124882318): phosphatidate phosphatase LPIN1 isoform X1 [K15728; EC 3.1.3.4]
si:ch211-284e13.4 (124876829): insulin receptor substrate 1-B [K16172]
si:ch73-335l21.1 (124880703): insulin receptor substrate 1-B [K16172]
124863471: uncharacterized protein LOC124863471 [K16184]
124864830: uncharacterized protein LOC124864830 [K16184]
rraga (124875969): Ras-related GTP-binding protein A/B [K16185]
rragca (124866208): Ras-related GTP-binding protein C/D [K16186]
124879899: Ras-related GTP-binding protein C/D [K16186]
lamtor5 (124880412): ragulator complex protein LAMTOR5 [K16344]
stradb (124861678): STE20-related kinase adapter protein beta isoform X1 [K17532]
124862727: protein kinase C beta type-like isoform X1 [K19662; EC 2.7.11.13]
124864744: protein kinase C beta type isoform X1 [K19662; EC 2.7.11.13]
124868119: protein kinase C beta type-like isoform X1 [K19662; EC 2.7.11.13]
prkcg (124866124): protein kinase C gamma type [K19663; EC 2.7.11.13]
grb10b (124865640): growth factor receptor-bound protein 10 isoform X1 [K20064]
124879994: growth factor receptor-bound protein 10-like isoform X1 [K20064]
sesn2 (124878755): sestrin 2 [K20394]
tbc1d7 (124874346): TBC1 domain family member 7 isoform X1 [K20396]
lamtor1 (124883693): ragulator complex protein LAMTOR1 [K20397]
lamtor2 (124863826): ragulator complex protein LAMTOR2 [K20398]
lamtor4 (124882721): ragulator complex protein LAMTOR4 [K20399]
fnip1 (124876403): folliculin-interacting protein 1 [K20400]
si:dkeyp-97e7.9 (124856548): DEP domain-containing mTOR-interacting protein [K20402]
deptor (124865639): DEP domain-containing mTOR-interacting protein [K20402]
tti1 (124872144): TELO2-interacting protein 1 homolog [K20403]
depdc5 (124869983): GATOR complex protein DEPDC5 isoform X1 [K20404]
nprl2 (124856650): GATOR complex protein NPRL2 isoform X1 [K20405]
124863234: GATOR complex protein NPRL3-like isoform X1 [K20406]
124864896: GATOR complex protein NPRL3-like isoform X1 [K20406]
mios (124865279): GATOR complex protein MIOS [K20407]
wdr24 (124874937): GATOR complex protein WDR24 isoform X1 [K20408]
wdr59 (124867097): GATOR complex protein WDR59 isoform X1 [K20409]
mapkap1 (124872731): target of rapamycin complex 2 subunit MAPKAP1 isoform X1 [K20410]
prr5a (124857096): proline-rich protein 5a [K20411]
124882664: proline-rich protein 5-like isoform X1 [K20411]
ulk1b (124872559): serine/threonine-protein kinase ULK1 [K21357; EC 2.7.11.1]
ulk1a (124878606): serine/threonine-protein kinase ULK1a isoform X1 [K21357; EC 2.7.11.1]
castor1 (124877820): cytosolic arginine sensor for mTORC1 subunit 1 [K23080]
castor2 (124876408): cytosolic arginine sensor for mTORC1 subunit 2 [K23081]
